Tetrahydrofolate biosynthesis in Flavobacterium swingsii

Class: Cofactor biosynthesis. Proteins placed by automatic annotation (unreviewed entries).

Sub-pathway: 2-amino-4-hydroxy-6-hydroxymethyl-7,8-dihydropteridine diphosphate from 7,8-dihydroneopterin triphosphate
Step 3 of 4: dihydroneopterin aldolase (EC 4.1.2.25). Genes: SAMN05660845_1528 (A0A1I0Y5V8)
  7,8-dihydroneopterin = 6-hydroxymethyl-7,8-dihydropterin + glycolaldehyde [RHEA:10540]

Sub-pathway: 7,8-dihydrofolate from 2-amino-4-hydroxy-6-hydroxymethyl-7,8-dihydropteridine diphosphate and 4-aminobenzoate
Step 1 of 2: dihydropteroate synthase (EC 2.5.1.15). Genes: SAMN05660845_0181 (A0A1I0V4V4)
  (7,8-dihydropterin-6-yl)methyl diphosphate + 4-aminobenzoate = 7,8-dihydropteroate + diphosphate [RHEA:19949]

Sub-pathway: 5,6,7,8-tetrahydrofolate from 7,8-dihydrofolate
Step 1 of 1: dihydrofolate reductase (EC 1.5.1.3). Genes: SAMN05660845_1429 (A0A1I0XR69)
  (6S)-5,6,7,8-tetrahydrofolate + NADP(+) = 7,8-dihydrofolate + NADPH + H(+) [RHEA:15009]

Not placed at a step:
Other members. Genes: SAMN05660845_1825 (A0A1I0YNK2)
